23S rRNA modification in Acetobacter pasteurianus IFO 3283-01

Genome GCF_000010825.1 (Alphaproteobacteria); 7 of 12 orthologous groups present.

- RlmE, 23S rRNA U2552 (ribose-2'-O)-methylase RlmE/FtsJ (COG0293; EC 2.1.1.166): APA01_RS07530 (WP_003625426.1, 263 aa)
- RlmH, 23S rRNA pseudoU1915 N3-methylase RlmH (COG1576; EC 2.1.1.177): APA01_RS01895 (WP_003624989.1, 151 aa)
- RlmJ, 23S rRNA A2030 N6-methylase RlmJ (COG2961; EC 2.1.1.266): APA01_RS04010 (WP_012812686.1, 273 aa)
- RlmL, 23S rRNA G2445 N2-methylase RlmL (COG0116; EC 2.1.1.173): APA01_RS15665 (WP_259286394.1, 602 aa)
- RlmM, 23S rRNA C2498 (ribose-2'-O)-methylase RlmM (COG2933; EC 2.1.1.186): APA01_RS03595 (WP_012812645.1, 321 aa)
- RlmN, 23S rRNA A2503 and tRNA A37 adenine C2-methylase RlmN (COG0820; EC 2.1.1.192): APA01_RS07570 (WP_003623869.1, 408 aa)
- RluA, 23S rRNA- or tRNA-specific pseudouridine synthase RluA (COG0564; EC 5.4.99.28;EC 5.4.99.29): APA01_RS08725 (WP_014457000.1, 328 aa), APA01_RS10860 (WP_014457307.1, 337 aa), APA01_RS13175 (WP_250698427.1, 206 aa)
Not found in this genome: RlmF (COG3129), RlmK (COG1092), RlhA (COG0826), MrnC (COG1939), YhaM (COG3481)
